# Pseudomonas syringae pv. tomato B13-200

Carbohydrate-active enzymes of this genome, by CAZy family (locus or protein name [GenBank protein]).
Taxonomy ID: 323
Lineage: cellular organisms; Bacteria; Pseudomonadati; Pseudomonadota; Gammaproteobacteria; Pseudomonadales; Pseudomonadaceae; Pseudomonas; Pseudomonas syringae group; Pseudomonas syringae group genomosp. 3
Glycoside Hydrolases (GH) in 51 proteins; GlycosylTransferases (GT) in 43 proteins; Polysaccharide Lyases (PL) in 6 proteins; Carbohydrate Esterases (CE) in 2 proteins; Auxiliary Activitys (AA) in 1 proteins; Carbohydrate-Binding Modules (CBM) in 9 proteins

GH1
  XJ28_14855 [AVI84888.1]
GH3
  XJ28_11110 [AVI84218.1]
  XJ28_13380 [AVI84630.1]
  XJ28_11985 [AVI84379.1]
  XJ28_22860 [AVI86329.1]
  XJ28_12695 [AVI84504.1]
GH8
  XJ28_05935 [AVI83286.1]
GH13
  XJ28_13595 [AVI84669.1]
  XJ28_15415 [AVI84989.1]
  XJ28_14570 [AVI84836.1]
  XJ28_15410 [AVI84988.1]
GH15
  XJ28_13640 [AVI84676.1]
  XJ28_16780 [AVI85233.1]
GH17+GT2
  XJ28_08685 [AVI83780.1]
GH18+CBM12
  XJ28_02245 [AVI82652.1]
GH19
  XJ28_08040 [AVI83663.1]
  XJ28_03250 [AVI82829.1]
  XJ28_18700 [AVI85586.1]
GH23
  XJ28_07615 [AVI83587.1]
  XJ28_17805 [AVI85425.1]
  XJ28_11900 [AVI84364.1]
  XJ28_08350 [AVI83719.1]
  XJ28_15840 [AVI85063.1]
GH23+CBM50+CBM50+CBM50
  XJ28_11005 [AVI84200.1]
GH24
  XJ28_28350 [AVI87340.1]
GH28
  XJ28_09660 [AVI83957.1]
GH32
  XJ28_05235 [AVI87634.1]
GH33
  XJ28_19950 [AVI85817.1]
GH39
  XJ28_29455 [AVI87531.1]
  XJ28_11840 [AVI84353.1]
GH68
  XJ28_17545 [AVI85374.1]
  XJ28_08305 [AVI83711.1]
  XJ28_04820 [AVI83097.1]
GH73
  XJ28_19730 [AVI85777.1]
GH77
  XJ28_13600 [AVI84670.1]
GH102
  XJ28_05915 [AVI87644.1]
GH103
  XJ28_24905 [AVI86707.1]
  XJ28_24865 [AVI86701.1]
GH128
  XJ28_13395 [AVI84632.1]
GH186
  XJ28_29445 (MdoD) [AVI87529.1]
  XJ28_26680 [AVI87039.1]
GHnc
  XJ28_29775 [AVI87910.1]
  XJ28_30685 [AVI88070.1]
  XJ28_09320 [AVI83895.1]
  XJ28_30955 [AVI88129.1]
  XJ28_04790 [AVI83091.1]
  XJ28_10245 [AVI84066.1]
  XJ28_24900 [AVI86706.1]
GT2
  XJ28_05925 [AVI83284.1]
  XJ28_12300 [AVI84439.1]
  XJ28_26360 [AVI86979.1]
  XJ28_06220 [AVI83332.1]
  XJ28_12280 [AVI84435.1]
  XJ28_17355 [AVI85340.1]
  XJ28_06180 [AVI83326.1]
  XJ28_26675 [AVI87038.1]
  XJ28_19710 [AVI85773.1]
  XJ28_06155 [AVI87648.1]
  XJ28_06925 [AVI83461.1]
  XJ28_07380 [AVI83543.1]
GT2+GT2
  XJ28_19715 [AVI85774.1]
  XJ28_19850 [AVI85801.1]
  XJ28_06165 [AVI83324.1]
  XJ28_06195 [AVI83328.1]
GT4
  XJ28_25775 [AVI86871.1]
  XJ28_06590 [AVI83401.1]
  XJ28_11845 [AVI84354.1]
  XJ28_11830 [AVI84351.1]
  XJ28_25740 [AVI86864.1]
  XJ28_14845 [AVI84886.1]
  XJ28_11835 [AVI84352.1]
  XJ28_12270 [AVI84433.1]
  XJ28_12275 [AVI84434.1]
GT5
  XJ28_13610 [AVI84672.1]
GT9
  XJ28_25780 [AVI86872.1]
  XJ28_25785 [AVI86873.1]
GT19
  XJ28_08805 [AVI83804.1]
GT28
  XJ28_23375 [AVI86427.1]
GT30
  XJ28_25675 [AVI86851.1]
GT35
  XJ28_26695 [AVI87042.1]
GT51
  XJ28_25025 [AVI86728.1]
  XJ28_26535 [AVI87010.1]
  XJ28_05680 [AVI83245.1]
  XJ28_02415 [AVI82682.1]
GT73
  XJ28_15380 [AVI84982.1]
GT104
  XJ28_20640 [AVI87810.1]
GT119
  XJ28_23380 [AVI86428.1]
  XJ28_24910 [AVI86708.1]
GTnc
  XJ28_15660 [AVI87754.1]
  XJ28_13565 (fragment) [AVI84663.1]
PL1
  XJ28_22820 [AVI86323.1]
  XJ28_21945 [AVI86163.1]
PL3
  XJ28_07590 [AVI83584.1]
PL5
  XJ28_06895 (AlgL) [AVI83455.1]
PL7
  XJ28_25855 [AVI86885.1]
  XJ28_11495 [AVI84287.1]
CE4
  XJ28_11250 [AVI84244.1]
CE11
  XJ28_23345 [AVI86421.1]
AA10
  XJ28_14420 [AVI87736.1]
CBM48+GH13
  XJ28_13585 [AVI84667.1]
  XJ28_15405 [AVI84987.1]
  XJ28_13605 [AVI84671.1]
CBM50
  XJ28_28700 [AVI87401.1]
  XJ28_00090 [AVI82278.1]
  XJ28_08890 [AVI83820.1]
  XJ28_25520 [AVI86821.1]